Organism: Oryza brachyantha
Source: MapMan bin assignment (PLAZA 5.0)

Eta (1):
- OB01G40410

Theta (1):
OB12G17740

Kappa (1):
OB03G34150

Lambda (1):
- LOC102704895 (DNA polymerase lambda)

Subgroup 5 (1):
LOC102721459

Zeta heterodimer (2):
OB07G31080, OB08G28780

MapMan bin: DNA damage response > DNA repair polymerase activities
Identifier: 14.2
Parent bin: DNA damage response
Child terms with annotated genes: DNA damage response > DNA repair polymerase activities > DNA polymerase eta (POLH) (1); DNA damage response > DNA repair polymerase activities > DNA polymerase theta (TEB) (1); DNA damage response > DNA repair polymerase activities > DNA polymerase kappa (POLK) (1); DNA damage response > DNA repair polymerase activities > DNA polymerase lambda (POLL) (1); DNA damage response > DNA repair polymerase activities > DNA polymerase (REV1) (1); DNA damage response > DNA repair polymerase activities > DNA polymerase zeta heterodimer (2)
